Terpenoid backbone biosynthesis - Pseudoalteromonas carrageenovora
KEGG pathway pcar00900
Organism: Pseudoalteromonas carrageenovora (Prokaryotes > Bacteria > other Gammaproteobacteria > Pseudoalteromonas)
The steps and any description are KEGG's general ones. This genome's genes are matched to them by orthology.
Class: Metabolism > Metabolism of terpenoids and polyketides

Terpenoids, also known as isoprenoids, are a large class of natural products consisting of isoprene (C5) units. There are two biosynthetic pathways, the mevalonate pathway and the non-mevalonate pathway or the MEP/DOXP pathway, for the terpenoid building blocks: isopentenyl diphosphate (IPP) and dimethylallyl diphosphate (DMAPP). The action of prenyltransferases then generates higher-order building blocks: geranyl diphosphate (GPP), farsenyl diphosphate (FPP), and geranylgeranyl diphosphate (GGPP), which are the precursors of monoterpenoids (C10), sesquiterpenoids (C15), and diterpenoids (C20), respectively. Condensation of these building blocks gives rise to the precursors of sterols (C30) and carotenoids (C40). The MEP/DOXP pathway is absent in higher animals and fungi, but in green plants the MEP/DOXP and mevalonate pathways co-exist in separate cellular compartments. The MEP/DOXP pathway, operating in the plastids, is responsible for the formation of essential oil monoterpenes and linalyl acetate, some sesquiterpenes, diterpenes, and carotenoids and phytol. The mevalonate pathway, operating in the cytosol, gives rise to triterpenes, sterols, and most sesquiterpenes.

## C5 isoprenoid biosynthesis, non-mevalonate pathway (module M00096, partly present)
1. D-Glyceraldehyde 3-phosphate + Pyruvate <=> 1-Deoxy-D-xylulose 5-phosphate. Pyruvate + D-Glyceraldehyde 3-phosphate <=> 1-Deoxy-D-xylulose 5-phosphate + CO2 (R05636, EC 2.2.1.7). Catalysed by 1-deoxy-D-xylulose-5-phosphate synthase: PC2016_2531.
2. 1-Deoxy-D-xylulose 5-phosphate => 2-C-Methyl-D-erythritol 4-phosphate. 2-C-Methyl-D-erythritol 4-phosphate + NADP+ <=> 1-Deoxy-D-xylulose 5-phosphate + NADPH + H+ (R05688, EC 1.1.1.267). Catalysed by 1-deoxy-D-xylulose-5-phosphate reductoisomerase: PC2016_2150.
3. 2-C-Methyl-D-erythritol 4-phosphate => 4-(Cytidine 5'-diphospho)-2-C-methyl-D-erythritol. 2-C-Methyl-D-erythritol 4-phosphate + CTP <=> 4-(Cytidine 5'-diphospho)-2-C-methyl-D-erythritol + Diphosphate (R05633, EC 2.7.7.60). Catalysed by 2-C-methyl-D-erythritol 4-phosphate cytidylyltransferase: PC2016_0799.
4. 4-(Cytidine 5'-diphospho)-2-C-methyl-D-erythritol => 2-Phospho-4-(cytidine 5'-diphospho)-2-C-methyl-D-erythritol. 4-(Cytidine 5'-diphospho)-2-C-methyl-D-erythritol + ATP <=> 2-Phospho-4-(cytidine 5'-diphospho)-2-C-methyl-D-erythritol + ADP (R05634, EC 2.7.1.148). Catalysed by 4-diphosphocytidyl-2-C-methyl-D-erythritol kinase: PC2016_1073.
5. 2-Phospho-4-(cytidine 5'-diphospho)-2-C-methyl-D-erythritol => 2-C-Methyl-D-erythritol 2,4-cyclodiphosphate. 2-Phospho-4-(cytidine 5'-diphospho)-2-C-methyl-D-erythritol <=> 2-C-Methyl-D-erythritol 2,4-cyclodiphosphate + CMP (R05637, EC 4.6.1.12). Catalysed by 2-C-methyl-D-erythritol 2,4-cyclodiphosphate synthase: PC2016_0800.
6. 2-C-Methyl-D-erythritol 2,4-cyclodiphosphate => 1-Hydroxy-2-methyl-2-butenyl 4-diphosphate. 2-C-Methyl-D-erythritol 2,4-cyclodiphosphate + 2 Reduced ferredoxin <=> 1-Hydroxy-2-methyl-2-butenyl 4-diphosphate + H2O + 2 Oxidized ferredoxin (R08689, EC 1.17.7.1). Catalysed by (E)-4-hydroxy-3-methylbut-2-enyl-diphosphate synthase: PC2016_3709. Alternatively: 1-Hydroxy-2-methyl-2-butenyl 4-diphosphate + H2O + Oxidized flavodoxin <=> 2-C-Methyl-D-erythritol 2,4-cyclodiphosphate + Reduced flavodoxin (R10859, EC 1.17.7.3). Catalysed by (E)-4-hydroxy-3-methylbut-2-enyl-diphosphate synthase: PC2016_3709.
7. 1-Hydroxy-2-methyl-2-butenyl 4-diphosphate => Isopentenyl diphosphate. 1-Hydroxy-2-methyl-2-butenyl 4-diphosphate + 2 Reduced ferredoxin + 2 H+ <=> Isopentenyl diphosphate + 2 Oxidized ferredoxin + H2O (R05884, EC 1.17.7.4). Catalysed by 4-hydroxy-3-methylbut-2-en-1-yl diphosphate reductase: PC2016_2309.
8. Isopentenyl diphosphate <=> Dimethylallyl diphosphate. Reaction R01123. No gene is listed for this step.

## C10-C20 isoprenoid biosynthesis, bacteria (module M00364, partly present)
1. Dimethylallyl diphosphate + Isopentenyl diphosphate => Geranyl diphosphate. Dimethylallyl diphosphate + Isopentenyl diphosphate <=> Diphosphate + Geranyl diphosphate (R01658, EC 2.5.1.1). Catalysed by farnesyl diphosphate synthase: PC2016_2530.
2. Geranyl diphosphate + Isopentenyl diphosphate => trans,trans-Farnesyl diphosphate. Geranyl diphosphate + Isopentenyl diphosphate <=> Diphosphate + trans,trans-Farnesyl diphosphate (R02003, EC 2.5.1.10). Catalysed by farnesyl diphosphate synthase: PC2016_2530.
3. trans,trans-Farnesyl diphosphate + Isopentenyl diphosphate => Geranylgeranyl diphosphate. Reaction R02061. No gene is listed for this step.

## Further reactions
- Acetyl-CoA <=> Acetoacetyl-CoA. 2 Acetyl-CoA <=> CoA + Acetoacetyl-CoA (R00238, EC 2.3.1.9). Catalysed by acetyl-CoA C-acetyltransferase: PC2016_1521, PC2016_2083.
- trans-Anhydromevalonate 5-phosphate => Isopentenyl phosphate. trans-Anhydromevalonate 5-phosphate <=> Isopentenyl phosphate + CO2 (R12895, EC 4.1.1.126). Catalysed by flavin prenyltransferase: PC2016_2485.
- 1-Hydroxy-2-methyl-2-butenyl 4-diphosphate => Dimethylallyl diphosphate. Dimethylallyl diphosphate + 2 Oxidized ferredoxin + H2O <=> 1-Hydroxy-2-methyl-2-butenyl 4-diphosphate + 2 Reduced ferredoxin + 2 H+ (R08210, EC 1.17.7.4). Catalysed by 4-hydroxy-3-methylbut-2-en-1-yl diphosphate reductase: PC2016_2309.
- trans,trans-Farnesyl diphosphate => di-trans,poly-cis-Undecaprenyl diphosphate. trans,trans-Farnesyl diphosphate + 8 Isopentenyl diphosphate <=> di-trans,poly-cis-Undecaprenyl diphosphate + 8 Diphosphate (R06447, EC 2.5.1.31). Catalysed by undecaprenyl diphosphate synthase: PC2016_2152.
- trans,trans-Farnesyl diphosphate => all-trans-Octaprenyl diphosphate. trans,trans-Farnesyl diphosphate + 5 Isopentenyl diphosphate <=> all-trans-Octaprenyl diphosphate + 5 Diphosphate (R09248, EC 2.5.1.90). Catalysed by octaprenyl-diphosphate synthase: PC2016_2777.
